A KEGG organism pathway
Organism: Candidatus Sulfurimonas marisnigri (Prokaryotes > Bacteria > Campylobacterota > Sulfurimonas)
The steps and any description are KEGG's general ones. This genome's genes are matched to them by orthology.

Genes:
* HUE87_08810: DNA mismatch repair protein [K03555]
* HUE87_04590: endonuclease MutS2 [K07456]
* HUE87_01985: UvrD-helicase domain-containing protein [K03657; EC 5.6.2.4]
* HUE87_04565: ATP-dependent helicase [K03657; EC 5.6.2.4]
* HUE87_04135: exodeoxyribonuclease VII large subunit [K03601; EC 3.1.11.6]
* xseB (HUE87_04630): exodeoxyribonuclease VII small subunit [K03602; EC 3.1.11.6]
* HUE87_02860: 3'-5' exonuclease [K10857; EC 3.1.11.-]
* HUE87_10645: 3'-5' exonuclease [K10857; EC 3.1.11.-]
* HUE87_02730: single-stranded DNA-binding protein [K03111]
* dnaE (HUE87_05455): DNA polymerase III subunit alpha [K02337; EC 2.7.7.7]
* HUE87_00010: DNA polymerase III subunit beta [K02338; EC 2.7.7.7]
* HUE87_09800: DNA polymerase III subunit gamma/tau [K02343; EC 2.7.7.7]
* HUE87_09915: DNA polymerase III subunit delta [K02340; EC 2.7.7.7]
* HUE87_02790: DNA polymerase III subunit delta' [K02341; EC 2.7.7.7]
* HUE87_06775: DUF3820 family protein [K02342; EC 2.7.7.7]
* HUE87_07930: 3'-5' exonuclease [K02342; EC 2.7.7.7]
* HUE87_09075: 3'-5' exonuclease [K02342; EC 2.7.7.7]
* HUE87_09990: 3'-5' exonuclease [K02342; EC 2.7.7.7]
* ligA (HUE87_08355): NAD-dependent DNA ligase LigA [K01972; EC 6.5.1.2]

The pathway described above: Mismatch repair - Candidatus Sulfurimonas marisnigri
KEGG pathway smas03430
Class: Genetic Information Processing > Replication and repair
